Acetyl-CoA biosynthesis in Bifidobacterium choloepi

Class: Metabolic intermediate biosynthesis. Proteins placed by automatic annotation (unreviewed entries).

Sub-pathway: acetyl-CoA from acetate
Step 1 of 2: acetate kinase (EC 2.7.2.1). Genes: ackA (F6S87_01320, A0A6I5MXI6)
  acetate + ATP = acetyl phosphate + ADP [RHEA:11352]
